GMP biosynthesis via salvage pathway in Martinezella miluonensis

Class: Purine metabolism. Proteins placed by automatic annotation (unreviewed entries).

Sub-pathway: GMP from guanine
Step 1 of 1: hypoxanthine phosphoribosyltransferase (EC 2.4.2.8); xanthine phosphoribosyltransferase (EC 2.4.2.22). Genes: gpt (GA0061102_1004143, A0A1C3ULD2)
  GMP + diphosphate = guanine + 5-phospho-alpha-D-ribose 1-diphosphate [RHEA:25424]
  IMP + diphosphate = hypoxanthine + 5-phospho-alpha-D-ribose 1-diphosphate [RHEA:17973]
  XMP + diphosphate = xanthine + 5-phospho-alpha-D-ribose 1-diphosphate [RHEA:10800]
